3-deoxy-D-manno-octulosonate biosynthesis in Muricoccus roseus

Class: Carbohydrate biosynthesis. Proteins placed by automatic annotation (unreviewed entries).

Sub-pathway: 3-deoxy-D-manno-octulosonate from D-ribulose 5-phosphate
Step 2 of 3: 3-deoxy-8-phosphooctulonate synthase (EC 2.5.1.55). Genes: kdsA (SAMN02745194_04384, A0A1M6QET7)
  D-arabinose 5-phosphate + phosphoenolpyruvate + H2O = 3-deoxy-alpha-D-manno-2-octulosonate-8-phosphate + phosphate [RHEA:14053]
